One subsystem of EMBL GEMs Bordetella trematum H044680328, a genome-scale metabolic model of Bordetella trematum H044680328: 9 reactions and 5 genes.
The model file names no subsystems; reactions are grouped by the subsystem or pathway that their identifiers have in BiGG, VMH, KEGG or MetaCyc, so a group may be only a fragment of its pathway.

1. Arginase, EC 3.5.3.1
   L-Arginine + H2O => Urea + L Ornithine  (cytosol)
   Genes: rocF [WP_063491813_1]

2. Ornithine carbamoyltransferase, EC 2.1.3.3
   Carbamoyl phosphate + L Ornithine <=> L-Citrulline + H+ + Phosphate  (cytosol)

3. D alanyl aminopeptidase, EC 3.4.13.22
   D-Alanyl-D-alanine + H2O => 2 D-Alanine  (extracellular space)
   Genes: DY259_RS13830 [WP_063492048_1]

4. Dihydroxy acid dehydratase  2 3 dihydroxy 3 methylpentanoate
   (R)-2,3-Dihydroxy-3-methylpentanoate => H2O + R 2 Oxo 3 methylpentanoate  (cytosol)
   Genes: ilvD [WP_025513154_1]

5. Isoleucine dehydrogenase, EC 1.4.1.20, 1.4.1.9
   H2O + L-Isoleucine + Nicotinamide adenine dinucleotide <=> H+ + Nicotinamide adenine dinucleotide - reduced + Ammonium + R 2 Oxo 3 methylpentanoate  (cytosol)

6. Gamma glutamyltransferase, EC 3.4.19, 3.4.19.13
   Reduced glutathione + H2O <=> Cys-Gly + L-Glutamate  (extracellular space)
   Genes: WP_038854419.1

7. Histidinol phosphate transaminase, EC 2.6.1.9
   L-Glutamate + 3-(Imidazol-4-yl)-2-oxopropyl phosphate => 2-Oxoglutarate + H+ + L-Histidinol phosphate  (cytosol)
   Genes: hisC [WP_025512416_1]

8. Methylmalonate semialdehyde dehydrogenase  acylating
   Coenzyme A + Nicotinamide adenine dinucleotide + S Methylmalonate semialdehyde => CO2 + Nicotinamide adenine dinucleotide - reduced + Propanoyl-CoA  (cytosol)

9. 5 deoxyribos 5 ylhomocysteinase, EC 4.4.1.21
   H2O + S-Ribosyl-L-homocysteine => L-Homocysteine + D-Ribose  (cytosol)

Subsystem: Amino acids and related molecules